# Quorum sensing - Thermoflavifilum sp.
KEGG pathway theo02024
Organism: Thermoflavifilum sp. (Prokaryotes > Bacteria > Bacteroidota > Thermoflavifilum)
Projected from a reference pathway through KEGG orthologs, so not all of it need apply to this organism.
Class: Cellular Processes > Cellular community - prokaryotes

## Genes
  IMW88_00845: anthranilate synthase component I family protein [K01657; EC 4.1.3.27]
  IMW88_00850: aminodeoxychorismate/anthranilate synthase component II [K01658; EC 4.1.3.27]
  IMW88_04740: long-chain fatty acid--CoA ligase [K01897; EC 6.2.1.3]
  IMW88_00265: beta-mannosidase [K01218; EC 3.2.1.78]
  ribD (IMW88_00445): bifunctional diaminohydroxyphosphoribosylaminopyrimidine deaminase/5-amino-6-(5-phosphoribosylamino)uracil reductase RibD [K11752; EC 3.5.4.26, 1.1.1.193]
  yidC (IMW88_00535): membrane protein insertase YidC [K03217]
  secDF (IMW88_08260): protein translocase subunit SecDF [K12257]
  secE (IMW88_01690): preprotein translocase subunit SecE [K03073]
  secG (IMW88_08915): preprotein translocase subunit SecG [K03075]
  secY (IMW88_07715): preprotein translocase subunit SecY [K03076]
  yajC (IMW88_11275): preprotein translocase subunit YajC [K03210]
  secA (IMW88_02955): preprotein translocase subunit SecA [K03070; EC 7.4.2.8]
  ftsY (IMW88_01985): signal recognition particle-docking protein FtsY [K03110]
  ffh (IMW88_02350): signal recognition particle protein [K03106; EC 3.6.5.4]
